Nitrogen metabolism - Allobaculum sp. Allo2
KEGG pathway allo00910
Organism: Allobaculum sp. Allo2 (Prokaryotes > Bacteria > other Bacillota > Allobaculum)
Genes are placed on KEGG's reference pathway by orthology. The organism may not use every step.
Only part of this genome's gene assignments is listed here.
Class: Metabolism > Energy metabolism

The biological process of the nitrogen cycle is a complex interplay among different microorganisms catalyzing different reactions, where nitrogen is found in various oxidation states ranging from +5 in nitrate to -3 in ammonia. The core nitrogen cycle involves four reduction pathways and two oxidation pathways. Nitrogen fixation is the process of reducing atmospheric molecular nitrogen to ammonia, a biologically useful reduced form incorporated into amino acids and other vital compounds. The ability of fixing atmospheric nitrogen by the nitrogenase enzyme complex is present in restricted prokaryotes (diazotrophs). The other reduction pathways are assimilatory nitrate reduction and dissimilatory nitrate reduction both for conversion to ammonia, and denitrification. Denitrification is a respiration in which nitrate or nitrite is reduced as a terminal electron acceptor under low oxygen or anoxic conditions, producing gaseous nitrogen compounds (N2, NO and N2O) to the atmosphere. The two oxidation pathways are nitrification and anaerobic ammonium oxidation (anammox). Nitrification is the oxidation of ammonia (NH3) with oxygen into nitrite followed by the oxidation of nitrite into nitrate. The first step is performed by ammonia-oxidizing microorganisms (e.g., Nitrosomonas and Nitrosococcus) and the second step by nitrite-oxidizing microorganisms (e.g., Nitrobacter). Anammox is a biochemical process of oxidizing ammonium (NH4+) into dinitrogen gas (N2) using nitrite as an electron acceptor. It occurs in the anammoxosome, a membrane bound compartment inside the cytoplasm, of anammox bacteria (e.g., Planctomycetes).

Reactions:
  Ammonia => L-Glutamine. ATP + L-Glutamate + Ammonia <=> ADP + Orthophosphate + L-Glutamine (R00253, EC 6.3.1.2). Catalysed by glutamine synthetase: KWG61_09405.
  L-Glutamate <=> Ammonia. L-Glutamate + NADP+ + H2O <=> 2-Oxoglutarate + Ammonia + NADPH + H+ (R00248, EC 1.4.1.4). Catalysed by glutamate dehydrogenase (NADP+): gdhA (KWG61_04190).
